Phosphatidylglycerol biosynthesis in Alcanivorax profundi

Class: Phospholipid metabolism. Proteins placed by automatic annotation (unreviewed entries).

Sub-pathway: phosphatidylglycerol from CDP-diacylglycerol
Step 2 of 2: phosphatidylglycerophosphatase (EC 3.1.3.27). Genes: D4A39_15525 (A0A418XU25)
  a 1,2-diacyl-sn-glycero-3-phospho-(1'-sn-glycero-3'-phosphate) + H2O = a 1,2-diacyl-sn-glycero-3-phospho-(1'-sn-glycerol) + phosphate [RHEA:33751]
